Glycolysis in Carboxydocella thermautotrophica 41

Genome GCA_003054495.1 (Clostridia); 10 of 18 orthologous groups present.

- Pgi, Glucose-6-phosphate isomerase (COG0166; EC 5.3.1.9): CTH_1206 (AVX30803.1, 448 aa)
  alpha-D-glucose 6-phosphate = beta-D-fructose 6-phosphate
- PfkA, 6-phosphofructokinase, ATP- or PPi-dependent (COG0205; EC 2.7.1.11;EC 2.7.1.90): CTH_0684 (AVX30287.1, 320 aa), CTH_0734 (AVX30337.1, 319 aa), CTH_1655 (AVX31231.1, 360 aa)
  beta-D-fructose 6-phosphate + ATP = beta-D-fructose 1,6-bisphosphate + ADP + H(+); beta-D-fructose 6-phosphate + diphosphate = beta-D-fructose 1,6-bisphosphate + phosphate + H(+)
- RbsK, 6-phosphofructokinase, ribokinase family (COG0524; EC 2.7.1.11): CTH_0376 (AVX29983.1, 417 aa)
  beta-D-fructose 6-phosphate + ATP = beta-D-fructose 1,6-bisphosphate + ADP + H(+)
- Fba, Fructose bisphosphate aldolase, class II (COG0191; EC 4.1.2.13): CTH_0325 (AVX29934.1, 284 aa)
  beta-D-fructose 1,6-bisphosphate = D-glyceraldehyde 3-phosphate + dihydroxyacetone phosphate
- TpiA, Triosephosphate isomerase (COG0149; EC 5.3.1.1): CTH_0555 (AVX30158.1, 249 aa)
  D-glyceraldehyde 3-phosphate = dihydroxyacetone phosphate
- GapA, Glyceraldehyde-3-phosphate dehydrogenase (COG0057; EC 1.2.1.12): CTH_0553 (AVX30156.1, 335 aa), CTH_0725 (AVX30328.1, 342 aa), CTH_1068 (AVX30665.1, 336 aa)
  D-glyceraldehyde 3-phosphate + phosphate + NAD(+) = (2R)-3-phospho-glyceroyl phosphate + NADH + H(+)
- Pgk, 3-phosphoglycerate kinase (COG0126; EC 2.7.2.3): CTH_0554 (AVX30157.1, 394 aa), CTH_0726 (AVX30329.1, 422 aa)
  (2R)-3-phosphoglycerate + ATP = (2R)-3-phospho-glyceroyl phosphate + ADP
- GpmI, Phosphoglycerate mutase, BPG-independent (COG0696; EC 5.4.2.12): CTH_0556 (AVX30159.1, 514 aa)
  (2R)-2-phosphoglycerate = (2R)-3-phosphoglycerate
- Eno, Enolase (COG0148; EC 4.2.1.11): CTH_0557 (AVX30160.1, 428 aa)
  (2R)-2-phosphoglycerate = phosphoenolpyruvate + H2O
- PykF, Pyruvate kinase (COG0469; EC 2.7.1.40): CTH_0685 (AVX30288.1, 582 aa)
  pyruvate + ATP = phosphoenolpyruvate + ADP + H(+)
Not found in this genome: Glk (COG0837), Hxk (COG5026), OxdD (COG2140), Pfk2 (COG4809), Fba1 (COG3588), FbaB (COG1830), GpmA (COG0588), ApgM (COG3635)
